L-phenylalanine degradation in Ancylostoma caninum

Class: Amino-acid degradation. Proteins placed by automatic annotation (unreviewed entries).

Sub-pathway: acetoacetate and fumarate from L-phenylalanine
Step 2 of 6: tyrosine transaminase (EC 2.6.1.5); aromatic-amino-acid transaminase (EC 2.6.1.57). Genes: ANCCAN_06539 (A0A368GSV5), ANCCAN_02667 (A0A368H3W7)
  L-tyrosine + 2-oxoglutarate = 3-(4-hydroxyphenyl)pyruvate + L-glutamate [RHEA:15093]
Step 4 of 6: homogentisate 1,2-dioxygenase (EC 1.13.11.5). Genes: ANCCAN_05332 (A0A368GZR4)
  homogentisate + O2 = 4-maleylacetoacetate + H(+) [RHEA:15449]
Step 5 of 6: maleylacetoacetate isomerase (EC 5.2.1.2). Genes: ANCCAN_16797 (A0A368G3W8)
  4-maleylacetoacetate = 4-fumarylacetoacetate [RHEA:14817]
Step 6 of 6: fumarylacetoacetase (EC 3.7.1.2). Genes: ANCCAN_11706 (A0A368GH57)
  4-fumarylacetoacetate + H2O = acetoacetate + fumarate + H(+) [RHEA:10244]

Not placed at a step:
Other members. Genes: ANCCAN_05333 (A0A368GY56)
